Pyruvate oxidation in Lutimonas YSD2104

Genome GCF_030503675.1 (Bacteroidota); 6 of 10 orthologous groups present.

- AcoB, Pyruvate/2-oxoglutarate/acetoin dehydrogenase complex, dehydrogenase (E1) component, beta subunit (COG0022; EC 1.2.4.1): QZH61_RS08165 (WP_302042846.1, 659 aa), QZH61_RS10840 (WP_302043348.1, 817 aa), QZH61_RS12730 (WP_224931314.1, 325 aa)
  N(6)-[(R)-lipoyl]-L-lysyl-[protein] + pyruvate + H(+) = N(6)-[(R)-S(8)-acetyldihydrolipoyl]-L-lysyl-[protein] + CO2
- AceF, Pyruvate/2-oxoglutarate dehydrogenase complex, dihydrolipoamide acyltransferase (E2) component (COG0508; EC 2.3.1.12): QZH61_RS03545 (WP_302044936.1, 404 aa), QZH61_RS10165 (WP_302043221.1, 544 aa), QZH61_RS11545 (WP_302043481.1, 443 aa)
  N(6)-[(R)-dihydrolipoyl]-L-lysyl-[protein] + acetyl-CoA = N(6)-[(R)-S(8)-acetyldihydrolipoyl]-L-lysyl-[protein] + CoA
- PorA, Pyruvate:ferredoxin oxidoreductase or related 2-oxoacid:ferredoxin oxidoreductase, alpha subunit (COG0674; EC 1.2.7.1): QZH61_RS03075 (WP_302044845.1, 1176 aa), QZH61_RS03085 (WP_302044847.1, 621 aa)
  2 oxidized [2Fe-2S]-[ferredoxin] + pyruvate + CoA = 2 reduced [2Fe-2S]-[ferredoxin] + acetyl-CoA + CO2 + H(+)
- PorB, Pyruvate:ferredoxin oxidoreductase or related 2-oxoacid:ferredoxin oxidoreductase, beta subunit (COG1013; EC 1.2.7.1): QZH61_RS03075 (WP_302044845.1, 1176 aa), QZH61_RS03090 (WP_302044848.1, 337 aa)
  2 oxidized [2Fe-2S]-[ferredoxin] + pyruvate + CoA = 2 reduced [2Fe-2S]-[ferredoxin] + acetyl-CoA + CO2 + H(+)
- PorG, Pyruvate:ferredoxin oxidoreductase or related 2-oxoacid:ferredoxin oxidoreductase, gamma subunit (COG1014; EC 1.2.7.1): QZH61_RS03075 (WP_302044845.1, 1176 aa), QZH61_RS03085 (WP_302044847.1, 621 aa), QZH61_RS11560 (WP_302043484.1, 197 aa)
  2 oxidized [2Fe-2S]-[ferredoxin] + pyruvate + CoA = 2 reduced [2Fe-2S]-[ferredoxin] + acetyl-CoA + CO2 + H(+)
- AcoA, TPP-dependent pyruvate or acetoin dehydrogenase subunit alpha (COG1071; EC 1.2.4.1): QZH61_RS08165 (WP_302042846.1, 659 aa), QZH61_RS10160 (WP_302043220.1, 332 aa), QZH61_RS10840 (WP_302043348.1, 817 aa)
  N(6)-[(R)-lipoyl]-L-lysyl-[protein] + pyruvate + H(+) = N(6)-[(R)-S(8)-acetyldihydrolipoyl]-L-lysyl-[protein] + CO2
Not found in this genome: PorD (COG1144), PflD (COG1882), AceE (COG2609), PDC1 (COG3961)
